Organism: Actinomadura kijaniata. Proteins placed by automatic annotation (unreviewed entries).

Member: phosphoenolpyruvate carboxykinase (GTP) (EC 4.1.1.32). Genes: pckG (HNR61_005565, A0A7W3LTH2)
  oxaloacetate + GTP = phosphoenolpyruvate + GDP + CO2 [RHEA:10388]
Member: fructose-bisphosphatase (EC 3.1.3.11). Genes: HNR61_000084 (A0A7W3LI10)
  beta-D-fructose 1,6-bisphosphate + H2O = beta-D-fructose 6-phosphate + phosphate [RHEA:11064]
Member: glucose-6-phosphate isomerase (EC 5.3.1.9). Genes: pgi (HNR61_004406, A0A7W3LR64)
  alpha-D-glucose 6-phosphate = beta-D-fructose 6-phosphate [RHEA:11816]
Member: triose-phosphate isomerase (EC 5.3.1.1). Genes: tpiA (HNR61_006852, A0A7W3LVN8)
  D-glyceraldehyde 3-phosphate = dihydroxyacetone phosphate [RHEA:18585]
Member: pyruvate carboxylase (EC 6.4.1.1). Genes: HNR61_008340 (A0A7W3QRF5)
  hydrogencarbonate + pyruvate + ATP = oxaloacetate + ADP + phosphate + H(+) [RHEA:20844]

Pathway: gluconeogenesis (carbohydrate biosynthesis) in Actinomadura kijaniata.
